MapMan bin: Phytohormone action > signalling peptides > NCRP (non-cysteine-rich-peptide) category > GLV/RGF/CLEL-peptide activity > RGF-peptide receptor (RGFR)
Species: Beta vulgaris
Database: MapMan bin assignment (PLAZA 5.0)
Identifier: 11.10.1.8.2
Parent bin: Phytohormone action > signalling peptides > NCRP (non-cysteine-rich-peptide) category > GLV/RGF/CLEL-peptide activity

Genes assigned to this bin (5):
EL10Ac4g07519, EL10Ac3g06785, EL10Ac5g10693, EL10Ac3g06784, EL10Ac1g01618
